L-kynurenine degradation in Hymenobacter lapidarius

Class: Amino-acid degradation. Proteins placed by automatic annotation (unreviewed entries).

Sub-pathway: L-alanine and anthranilate from L-kynurenine
Step 1 of 1: kynureninase (EC 3.7.1.3). Genes: kynU (BEN47_06775, A0A1G1TFD2)
  3-hydroxy-L-kynurenine + H2O = 3-hydroxyanthranilate + L-alanine + H(+) [RHEA:25143]
  L-kynurenine + H2O = anthranilate + L-alanine + H(+) [RHEA:16813]
